Organism: Tribonema minus. Proteins placed by automatic annotation (unreviewed entries).

Member: 3-hydroxyisobutyrate dehydrogenase (EC 1.1.1.31). Genes: JKP88DRAFT_202916 (A0A835YMW9)
  3-hydroxy-2-methylpropanoate + NAD(+) = 2-methyl-3-oxopropanoate + NADH + H(+) [RHEA:17681]

Pathway: L-valine degradation (amino-acid degradation) in Tribonema minus.
